AGORA2 Lachnospiraceae nov ERR1022481: Histidine metabolism
Organism: Lachnospiraceae nov ERR1022481
11 reactions and 13 genes.
Reactions are grouped by the subsystem they have in other AGORA2 strains.

1. ATP phosphoribosyltransferase (ATPPRT), EC 2.4.2.17
   ATP + 5-Phospho-alpha-D-ribose 1-diphosphate -> Diphosphate + 1-(5-Phosphoribosyl)-ATP  (cytoplasm)
   Genes: ERR1022481.contigs.RAST.CDS.3275 or (unknown gene and ERR1022481.contigs.RAST.CDS.3274)
   MetaNetX MNXR68424

2. phosphoribosyl-ATP pyrophosphatase (PRATPP), EC 3.6.1.31
   H2O + 1-(5-Phosphoribosyl)-ATP -> H+ + Diphosphate + 1-(5-Phosphoribosyl)-AMP  (cytoplasm)
   Genes: ERR1022481.contigs.RAST.CDS.3278 and ERR1022481.contigs.RAST.CDS.3278
   MetaNetX MNXR4426

3. phosphoribosyl-AMP cyclohydrolase (PRAMPC), EC 3.5.4.19
   H2O + 1-(5-Phosphoribosyl)-AMP -> 1-(5-Phosphoribosyl)-5-[(5-phosphoribosylamino)methylideneamino]imidazole-4-carboxamide  (cytoplasm)
   Genes: ERR1022481.contigs.RAST.CDS.3278 and ERR1022481.contigs.RAST.CDS.3278
   MetaNetX MNXR4424

4. 1-(5-phosphoribosyl)-5-[(5-phosphoribosylamino)methylideneamino)imidazole-4-carboxamide isomerase (PRMICI), EC 5.3.1.16
   1-(5-Phosphoribosyl)-5-[(5-phosphoribosylamino)methylideneamino]imidazole-4-carboxamide <-> 5-[(5-phospho-1-deoxyribulos-1-ylamino)methylideneamino]-1-(5-phosphoribosyl)imidazole-4-carboxamide  (cytoplasm)
   Genes: ERR1022481.contigs.RAST.CDS.240
   MetaNetX MNXR4439

5. Imidazole-glycerol-3-phosphate synthase (IG3PS), EC 2.4.2.-
   L-glutamine + 5-[(5-phospho-1-deoxyribulos-1-ylamino)methylideneamino]-1-(5-phosphoribosyl)imidazole-4-carboxamide -> 5-Amino-1-(5-Phospho-D-ribosyl)imidazole-4-carboxamide + D-erythro-1-(Imidazol-4-yl)glycerol 3-phosphate + L-glutamate + H+  (cytoplasm)
   Genes: ERR1022481.contigs.RAST.CDS.1142 and ERR1022481.contigs.RAST.CDS.1141
   MetaNetX MNXR31741

6. imidazoleglycerol-phosphate dehydratase (IGPDH), EC 4.2.1.19
   D-erythro-1-(Imidazol-4-yl)glycerol 3-phosphate -> H2O + 3-(Imidazol-4-yl)-2-oxopropyl phosphate  (cytoplasm)
   Genes: ERR1022481.contigs.RAST.CDS.3277
   MetaNetX MNXR3090

7. Histidinol-phosphate aminotransferase (EC 2.6.1.9) (HSTPTr)
   2-Oxoglutarate + L-Histidinol phosphate <-> L-glutamate + 3-(Imidazol-4-yl)-2-oxopropyl phosphate  (cytoplasm)
   Genes: (ERR1022481.contigs.RAST.CDS.2492 or ERR1022481.contigs.RAST.CDS.3173) and unknown gene
   MetaNetX MNXR31722

8. histidinol-phosphatase (HISTP), EC 3.1.3.15
   H2O + L-Histidinol phosphate -> L-Histidinol + phosphate  (cytoplasm)
   Genes: ERR1022481.contigs.RAST.CDS.2397 or ERR1022481.contigs.RAST.CDS.904
   MetaNetX MNXR2969

9. L-histidinol:NAD+ oxidoreductase (HISTDOX)
   L-Histidinol + NAD+ <-> H+ + L-Histidinal + NADH  (cytoplasm)
   Genes: ERR1022481.contigs.RAST.CDS.3276
   MetaNetX MNXR58251

10. L-histidinal:NAD+ oxidoreductase (HISTLOX)
   H2O + L-Histidinal + NAD+ -> 2 H+ + L-histidine + NADH  (cytoplasm)
   Genes: ERR1022481.contigs.RAST.CDS.3276
   MetaNetX MNXR59227

11. Imidazole Acetaldeyde Dehydrogenase (IMACTD), EC 1.2.1.3
   H2O + imidazole-4-acetaldehyde + NAD+ -> 2 H+ + imidazol-4-ylacetate + NADH  (cytoplasm)
   Genes: ERR1022481.contigs.RAST.CDS.1004
   Rhea 31062; KEGG R04065; MetaNetX MNXR95745